NAD(+) biosynthesis in Vigna angularis var. angularis

Class: Cofactor biosynthesis. Proteins placed by automatic annotation (unreviewed entries).

Sub-pathway: iminoaspartate from L-aspartate (oxidase route)
Step 1 of 1: L-aspartate oxidase (EC 1.4.3.16). Genes: Vigan.11G016900 (VIGAN_11016900, A0A0S3T747)
  L-aspartate + O2 = iminosuccinate + H2O2 [RHEA:25876]

Sub-pathway: nicotinate D-ribonucleotide from nicotinate
Step 1 of 1: nicotinate phosphoribosyltransferase (EC 6.3.4.21). Genes: Vigan.01G348200 (VIGAN_01348200, A0A0S3R4S3), Vigan.03G170500 (VIGAN_03170500, A0A0S3RMJ5), Vigan.10G179400 (VIGAN_10179400, A0A0S3T5A1)
  5-phospho-alpha-D-ribose 1-diphosphate + nicotinate + ATP + H2O = nicotinate beta-D-ribonucleotide + ADP + phosphate + diphosphate [RHEA:36163]

Sub-pathway: quinolinate from iminoaspartate
Step 1 of 1: quinolinate synthase (EC 2.5.1.72). Genes: Vigan.01G397300 (VIGAN_01397300, A0A0S3R5T2)
  iminosuccinate + dihydroxyacetone phosphate = quinolinate + phosphate + 2 H2O + H(+) [RHEA:25888]

Sub-pathway: nicotinate D-ribonucleotide from quinolinate
Step 1 of 1: nicotinate-nucleotide diphosphorylase (carboxylating) (EC 2.4.2.19). Genes: Vigan.10G040600 (VIGAN_10040600, A0A0S3T1K2)
  nicotinate beta-D-ribonucleotide + CO2 + diphosphate = quinolinate + 5-phospho-alpha-D-ribose 1-diphosphate + 2 H(+) [RHEA:12733]

Sub-pathway: deamido-NAD(+) from nicotinate D-ribonucleotide
Step 1 of 1: nicotinate-nucleotide adenylyltransferase (EC 2.7.7.18); nicotinamide-nucleotide adenylyltransferase (EC 2.7.7.1). Genes: Vigan.03G018200 (VIGAN_03018200, A0A0S3RJC7)
  nicotinate beta-D-ribonucleotide + ATP + H(+) = deamido-NAD(+) + diphosphate [RHEA:22860]
  beta-nicotinamide D-ribonucleotide + ATP + H(+) = diphosphate + NAD(+) [RHEA:21360]

Sub-pathway: NAD(+) from deamido-NAD(+) (L-Gln route)
Step 1 of 1: NAD(+) synthase (glutamine-hydrolyzing) (EC 6.3.5.1). Genes: Vigan.01G040300 (VIGAN_01040300, A0A0S3QXA2)
  deamido-NAD(+) + L-glutamine + ATP + H2O = L-glutamate + AMP + diphosphate + NAD(+) + H(+) [RHEA:24384]
